Organism: Spirosoma oryzae. Proteins placed by automatic annotation (unreviewed entries).

Sub-pathway: phenylpyruvate from prephenate
Step 1 of 1: prephenate dehydratase (EC 4.2.1.51); chorismate mutase (EC 5.4.99.5). Genes: CLV58_11172 (A0A2T0SUE9)
  prephenate + H(+) = 3-phenylpyruvate + CO2 + H2O [RHEA:21648]
  chorismate = prephenate [RHEA:13897]

Pathway: L-phenylalanine biosynthesis (amino-acid biosynthesis) in Spirosoma oryzae.
